Purine nucleoside salvage in Methanococcoides vulcani

Class: Purine metabolism. Proteins placed by automatic annotation (unreviewed entries).

Member: S-methyl-5'-thioinosine phosphorylase (EC 2.4.2.44). Genes: SAMN04488587_1543 (A0A1I0AB32)
  S-methyl-5'-thioinosine + phosphate = 5-(methylsulfanyl)-alpha-D-ribose 1-phosphate + hypoxanthine [RHEA:30643]
